Organism: Phytoactinopolyspora alkaliphila. Proteins placed by automatic annotation (unreviewed entries).

Sub-pathway: 1-deoxy-D-xylulose 5-phosphate from D-glyceraldehyde 3-phosphate and pyruvate
Step 1 of 1: 1-deoxy-D-xylulose-5-phosphate synthase (EC 2.2.1.7). Genes: dxs (G1H11_02170, A0A6N9YGQ0)
  D-glyceraldehyde 3-phosphate + pyruvate + H(+) = 1-deoxy-D-xylulose 5-phosphate + CO2 [RHEA:12605]

Pathway: 1-deoxy-D-xylulose 5-phosphate biosynthesis (metabolic intermediate biosynthesis) in Phytoactinopolyspora alkaliphila.
